A KEGG organism pathway
Organism: Micromonospora robiginosa (Prokaryotes > Bacteria > Actinomycetota > Micromonospora)
Genes are placed on KEGG's reference pathway by orthology. The organism may not use every step.

Genes:
* secY (H1D33_02935): preprotein translocase subunit SecY [K03076]
* secE (H1D33_03120): preprotein translocase subunit SecE [K03073]
* secG (H1D33_27185): preprotein translocase subunit SecG [K03075]
* secD (H1D33_17520): protein translocase subunit SecD [K03072]
* secF (H1D33_17525): protein translocase subunit SecF [K03074]
* yajC (H1D33_17515): preprotein translocase subunit YajC [K03210]
* yidC (H1D33_01425): membrane protein insertase YidC [K03217]
* yidC (H1D33_06900): membrane protein insertase YidC [K03217]
* secA (H1D33_11675): preprotein translocase subunit SecA [K03070; EC 7.4.2.8]
* secA2 (H1D33_19455): accessory Sec system translocase SecA2 [K03070; EC 7.4.2.8]
* ffh (H1D33_13715): signal recognition particle protein [K03106; EC 3.6.5.4]
* ffs (H1D33_05815): signal recognition particle sRNA small type [K01983]
* ftsY (H1D33_13670): signal recognition particle-docking protein FtsY [K03110]
* tatA (H1D33_19885): Sec-independent protein translocase subunit TatA [K03116]
* H1D33_30350: preprotein translocase subunit TatB [K03117]
* tatC (H1D33_19890): twin-arginine translocase subunit TatC [K03118]
* H1D33_03865: S26 family signal peptidase [K03100; EC 3.4.21.89]
* lepB (H1D33_13770): signal peptidase I [K03100; EC 3.4.21.89]
* lepB (H1D33_13775): signal peptidase I [K03100; EC 3.4.21.89]
* lspA (H1D33_27905): signal peptidase II [K03101; EC 3.4.23.36]

This pathway is Protein export - Micromonospora robiginosa.
KEGG pathway mfeu03060
Class: Genetic Information Processing > Folding, sorting and degradation

The protein export is the active transport of proteins from the cytoplasm to the exterior of the cell, or to the periplasmic compartment in Gram-negative bacteria. The sec dependent pathway is the general protein export system that transports newly synthesized proteins into or across the cell membrane. The translocation channel is formed from a conserved trimeric membrane protein complex, called the Sec61/SecY complex. The twin-arginine translocation (Tat) pathway is another protein transport system that transports folded proteins in bacteria, archaea, and chloroplasts. Many Tat systems comprise three functionally different membrane proteins, TatA, TatB, and TatC, but TatA and TatE seem to have overlapping functions, with TatA having by far the more important role.
